Organism: Nelumbo nucifera

Inferred computationally, by protein orthology, from the curated rice pathway; names of forms and residue numbers follow that pathway's proteins.

Steps (the source gives no order; links and order are inferred where one step's product is used by another):

Step 1. Synthesis of highly branched alpha-glucan
Inputs: a 1,4-alpha-D-glucan
Outputs: a 1,4-alpha-D-glucan
Compartment: plastid stroma
Catalyst: Homologues of SBE1, 1,4-alpha-glucan branching enzyme activity (EC 2.4.1.18)
Where:
  a 1,4-alpha-D-glucan = (1->4)-alpha-D-glucan
  Homologues of SBE1 = any of NNU_23975-RA, NNU_20323-RA
Leads to: step 4, step 2

Step 2. Synthesis of amylose
Inputs: ADP-alpha-D-glucose + a 1,4-alpha-D-glucan
Outputs: ADP + amylose
Compartment: plastid stroma
Catalyst: Homologues of WAXY, alpha-1,4-glucan glucosyltransferase (NDP-glucose donor) activity (EC 2.4.1.242)
Where:
  ADP-alpha-D-glucose = ADP alpha-D-glucoside
  Homologues of WAXY = any of NNU_17798-RA, NNU_18034-RA
Leads to: step 3

Step 3. Conversion of amylose to amylopectin
Inputs: amylose
Outputs: amylopectin
Compartment: plastid stroma

Step 4. Synthesis of amylopectin
Inputs: a 1,4-alpha-D-glucan
Outputs: amylopectin
Compartment: plastid stroma
Catalyst: NNU_13333-RA, isoamylase activity (EC 3.2.1.68)

Step 5. Conversion of Rab5a:GDP into Rab5a:GTP
Inputs: Rab5a:GDP [Golgi-associated vesicle] + GTP [cytosol]
Outputs: Rab5a:GTP [Golgi-associated vesicle] + GDP [cytosol]
Where:
  Rab5a:GDP = complex of Homologues of Rab5a, GDP
  Homologues of Rab5a = any of NNU_21490-RA, NNU_03270-RA, NNU_26213-RA
  Rab5a:GTP = complex of Homologues of Rab5a, GTP

Genes (sub-pathways included) (23): NNU_02556-RA, NNU_03270-RA, NNU_03375-RA, NNU_04661-RA, NNU_05331-RA, NNU_06174-RA, NNU_06590-RA, NNU_07282-RA, NNU_13333-RA, NNU_16577-RA, NNU_17149-RA, NNU_17410-RA, NNU_17798-RA, NNU_18034-RA, NNU_19182-RA, NNU_20323-RA, NNU_20629-RA, NNU_20654-RA, NNU_21490-RA, NNU_21708-RA, NNU_23975-RA, NNU_26213-RA, NNU_26590-RA

Name of the pathway: Regulatory network of nutrient accumulation
Plant Reactome R-NNU-9626305

Parent pathway: Seed development
Child pathways:
- Starch biosynthesis